Organism: Pneumocystis carinii B80. Proteins placed by automatic annotation (unreviewed entries).

Other members. Genes: T552_02986 (A0A0W4ZCF1), T552_02435 (A0A0W4ZF01), T552_00551 (A0A0W4ZR44)

Pathway: protein sumoylation (protein modification) in Pneumocystis carinii B80.
